Poly-(R)-3-hydroxybutanoate biosynthesis in Spiribacter vilamensis

Class: Biopolymer metabolism. Proteins placed by automatic annotation (unreviewed entries).

Other members. Genes: EV698_1332 (A0A4V2GJ64)
